Pyridoxal 5'-phosphate salvage in Phallusia mammillata

Class: Cofactor metabolism. Proteins placed by automatic annotation (unreviewed entries).

Sub-pathway: pyridoxal 5'-phosphate from pyridoxal
Step 1 of 1: pyridoxal kinase (EC 2.7.1.35). Genes: Pdxk (A0A6F9DPE0)
  pyridoxal + ATP = pyridoxal 5'-phosphate + ADP + H(+) [RHEA:10224]
  pyridoxamine + ATP = pyridoxamine 5'-phosphate + ADP + H(+) [RHEA:25104]
  pyridoxine + ATP = pyridoxine 5'-phosphate + ADP + H(+) [RHEA:25108]

Sub-pathway: pyridoxal 5'-phosphate from pyridoxine 5'-phosphate
Step 1 of 1: pyridoxal 5'-phosphate synthase (EC 1.4.3.5). Genes: Pnpo-002 (A0A6F9DQ18)
  pyridoxine 5'-phosphate + O2 = pyridoxal 5'-phosphate + H2O2 [RHEA:15149]
  pyridoxamine 5'-phosphate + O2 + H2O = pyridoxal 5'-phosphate + H2O2 + NH4(+) [RHEA:15817]

Not placed at a step:
Other members. Genes: Pnpo-004 (A0A6F9DNH3), Pnpo-001 (A0A6F9DNH8), Pnpo-003 (A0A6F9DPS8)
